Pathway: Nucleocytoplasmic transport - Alternaria dauci
KEGG pathway adac03013
Organism: Alternaria dauci (Eukaryotes > Fungi > Ascomycetes > Dothideomycetes)
Projected from a reference pathway through KEGG orthologs, so not all of it need apply to this organism.
Class: Genetic Information Processing > Translation

[Genes]
* ACET3X_004171 (96084493): elongation factor 1-alpha [K03231]
* ACET3X_003021 (96083343): 60S ribosomal export protein NMD3 [K07562]
* ACET3X_007948 (96088270): nucleoprotein TPR [K09291]
* ACET3X_003891 (96084213): ubiquitin-conjugating enzyme E2 I [K10577]
* ACET3X_009339 (96089661): ATP-dependent RNA helicase UAP56/SUB2 [K12812; EC 5.6.2.7]
* ACET3X_002959 (96083281): RNA-binding protein 8A [K12876]
* ACET3X_009532 (96089854): protein mago nashi [K12877]
* ACET3X_000051 (96080373): THO complex subunit 1 [K12878]
* ACET3X_008456 (96088778): THO complex subunit 2 [K12879]
* ACET3X_009515 (96089837): THO complex subunit 3 [K12880]
* ACET3X_009889 (96090211): THO complex subunit 4 [K12881]
* ACET3X_008739 (96089061): nuclear cap-binding protein subunit 1 [K12882]
* ACET3X_003241 (96083563): nuclear cap-binding protein subunit 2 [K12883]
* ACET3X_003319 (96083641): ATP-dependent RNA helicase [K13025; EC 5.6.2.7]
* ACET3X_006954 (96087276): serine/arginine repetitive matrix protein 1 [K13171]
* ACET3X_008064 (96088386): THO complex subunit 5 [K13174]
* ACET3X_009980 (96090302): protein transport protein SEC13 [K14004]
* ACET3X_005353 (96085675): exportin-T [K14288]
* ACET3X_001090 (96081412): exportin-5 [K14289]
* ACET3X_004010 (96084332): exportin-1 [K14290]
* ACET3X_001437 (96081759): importin subunit beta-1 [K14293]
* ACET3X_007317 (96087639): partner of Y14 and mago [K14294]
* ACET3X_001841 (96082163): nuclear pore complex protein Nup98-Nup96 [K14297]
* ACET3X_003886 (96084208): mRNA export factor [K14298]
* ACET3X_000334 (96080656): nucleoporin SEH1 [K14299]
* ACET3X_003968 (96084290): nuclear pore complex protein Nup133 [K14300]
* ACET3X_002707 (96083029): nuclear pore complex protein Nup107 [K14301]
* ACET3X_006718 (96087040): nuclear pore complex protein Nup62 [K14306]
* ACET3X_002597 (96082919): nucleoporin p58/p45 [K14307]
* ACET3X_006027 (96086349): nuclear pore complex protein Nup54 [K14308]
* ACET3X_001228 (96081550): nuclear pore complex protein Nup93 [K14309]
* ACET3X_004606 (96084928): nuclear pore complex protein Nup205 [K14310]
* ACET3X_002349 (96082671): nuclear pore complex protein Nup188 [K14311]
* ACET3X_001167 (96081489): nuclear pore complex protein Nup155 [K14312]
* ACET3X_003869 (96084191): nucleoporin NDC1 [K14315]
* ACET3X_006499 (96086821): Ran GTPase-activating protein 1 [K14319]
* ACET3X_001309 (96081631): histone deacetylase complex subunit SAP18 [K14324]
* ACET3X_002379 (96082701): regulator of nonsense transcripts 1 [K14326; EC 5.6.2.5, 5.6.2.3]
* ACET3X_005966 (96086288): regulator of nonsense transcripts 2 [K14327]
* ACET3X_009556 (96089878): regulator of nonsense transcripts 3 [K14328]
* ACET3X_004500 (96084822): importin subunit alpha-6/7 [K15042]
* ACET3X_001187 (96081509): transportin-3 [K15436]
* ACET3X_005975 (96086297): exportin-2 (importin alpha re-exporter) [K18423]
* ACET3X_002323 (96082645): ATP-dependent RNA helicase DDX19/DBP5 [K18655; EC 5.6.2.7]
* ACET3X_009760 (96090082): nucleoporin GLE1 [K18723]
* ACET3X_003266 (96083588): nucleoporin POM34 [K18724]
* ACET3X_000889 (96081211): nucleoporin POM152 [K18725]
* ACET3X_001429 (96081751): transportin-1 [K18752]
* ACET3X_001593 (96081915): importin-4 [K20221]
* ACET3X_000700 (96081022): importin-5 [K20222]
* ACET3X_000242 (96080564): importin-7 [K20223]
* ACET3X_009729 (96090051): importin-9 [K20224]
* ACET3X_006172 (96086494): transmembrane protein 33 [K20724]
* ACET3X_000640 (96080962): protein ELYS [K25129]
* ACET3X_002961 (96083283): importin-11 [K25201]
